UDP-N-acetyl-alpha-D-glucosamine biosynthesis in Elysia chlorotica

Class: Nucleotide-sugar biosynthesis. Proteins placed by automatic annotation (unreviewed entries).

Sub-pathway: N-acetyl-alpha-D-glucosamine 1-phosphate from alpha-D-glucosamine 6-phosphate (route I)
Step 1 of 2: glucosamine-phosphate N-acetyltransferase (EC 2.3.1.4). Genes: EGW08_021870 (A0A3S1B2L4)
  D-glucosamine 6-phosphate + acetyl-CoA = N-acetyl-D-glucosamine 6-phosphate + CoA + H(+) [RHEA:10292]
Step 2 of 2: phosphoacetylglucosamine mutase (EC 5.4.2.3). Genes: EGW08_004140 (A0A433U2N9)
  N-acetyl-alpha-D-glucosamine 1-phosphate = N-acetyl-D-glucosamine 6-phosphate [RHEA:23804]
